Enzyme classification > EC_5 isomerases
Sequoiadendron giganteum, MapMan bin assignment (PLAZA 5.0)

Identifier: 50.5
Parent bin: Enzyme classification
Child terms with annotated genes: Enzyme classification > EC_5 isomerases > EC_5.1 racemase or epimerase (2); Enzyme classification > EC_5 isomerases > EC_5.2 cis-trans-isomerase (5); Enzyme classification > EC_5 isomerases > EC_5.3 intramolecular oxidoreductase (6); Enzyme classification > EC_5 isomerases > EC_5.4 intramolecular transferase (5); Enzyme classification > EC_5 isomerases > EC_5.5 intramolecular lyase (1)

Enzyme classification > EC_5 isomerases > EC_5.1 racemase or epimerase (2):
SEGI_19933, SEGI_14315

Enzyme classification > EC_5 isomerases > EC_5.2 cis-trans-isomerase (5):
SEGI_05387 SEGI_20205 SEGI_22609 SEGI_31342 SEGI_39454

Enzyme classification > EC_5 isomerases > EC_5.3 intramolecular oxidoreductase (6):
SEGI_08408, SEGI_36533, SEGI_18068, SEGI_15575, SEGI_37950, SEGI_16547

Enzyme classification > EC_5 isomerases > EC_5.4 intramolecular transferase (5):
SEGI_02195, SEGI_06068, SEGI_10150, SEGI_19355, SEGI_23683

Enzyme classification > EC_5 isomerases > EC_5.5 intramolecular lyase (1):
SEGI_09768
